Atrial Dilation and Standstill
Mus musculus, Rat Genome Database disease ontology annotations

Identifier: DOID:9002195
Synonyms: atrial dilated cardiomyopathy with atrial standstill
Parent terms: is a cardiomyopathy
Child terms with annotated genes: atrial standstill 1 (3); atrial standstill 2 (2)
Evidence codes: ISO sequence orthology

Genes annotated directly (1):
- Myl4 (myosin, light polypeptide 4): susceptibility, ISO PMID:29080865

Further genes annotated to more specific terms (3):
Gja5, Nppa, Scn5a
